Pathway: Cysteine and methionine metabolism - Collimonas fungivorans
KEGG pathway cfu00270
Organism: Collimonas fungivorans (Prokaryotes > Bacteria > Betaproteobacteria > Collimonas)
Derived from the reference map by orthology, which does not show that the pathway is active here.
Class: Metabolism > Amino acid metabolism

Methionine degradation (module M00035, complete in this genome)
1. L-Methionine => S-Adenosyl-L-methionine. Orthophosphate + Diphosphate + S-Adenosyl-L-methionine <=> ATP + L-Methionine + H2O (R00177, EC 2.5.1.6). Catalysed by S-adenosylmethionine synthetase: metK (CFU_4030).
2. S-Adenosyl-L-methionine => S-Adenosyl-L-homocysteine. S-Adenosyl-L-methionine + DNA cytosine <=> S-Adenosyl-L-homocysteine + 5-Methylcytosine in DNA (R04858, EC 2.1.1.37). Catalysed by DNA (cytosine-5)-methyltransferase 1: CFU_3378.
3. S-Adenosyl-L-homocysteine => L-Homocysteine. S-Adenosyl-L-homocysteine + H2O <=> Adenosine + L-Homocysteine (R00192, EC 3.13.2.1). Catalysed by adenosylhomocysteinase: acyH (CFU_4028).
4. L-Serine + L-Homocysteine => L-Cystathionine. L-Serine + L-Homocysteine <=> L-Cystathionine + H2O (R01290, EC 4.2.1.22). Catalysed by cystathionine beta-synthase: cysM (CFU_1537).

Methionine biosynthesis, aspartate => homoserine => methionine (module M00017, partly present)
1. L-Aspartate => 4-Phospho-L-aspartate. ATP + L-Aspartate <=> ADP + 4-Phospho-L-aspartate (R00480, EC 2.7.2.4). Catalysed by aspartate kinase: ask (CFU_2336).
2. 4-Phospho-L-aspartate => L-Aspartate 4-semialdehyde. L-Aspartate 4-semialdehyde + Orthophosphate + NADP+ <=> 4-Phospho-L-aspartate + NADPH + H+ (R02291, EC 1.2.1.11). Catalysed by aspartate-semialdehyde dehydrogenase: asd (CFU_1869).
3. L-Aspartate 4-semialdehyde <=> L-Homoserine. L-Homoserine + NAD+ <=> L-Aspartate 4-semialdehyde + NADH + H+ (R01773, EC 1.1.1.3). Catalysed by homoserine dehydrogenase: hom (CFU_2457). Alternatively: L-Homoserine + NADP+ <=> L-Aspartate 4-semialdehyde + NADPH + H+ (R01775, EC 1.1.1.3). Catalysed by homoserine dehydrogenase: hom.
4. L-Homoserine <=> O-Succinyl-L-homoserine. Succinyl-CoA + L-Homoserine <=> CoA + O-Succinyl-L-homoserine (R01777, EC 2.3.1.46). Catalysed by homoserine O-acetyltransferase/O-succinyltransferase: metX (CFU_4153), metA (CFU_2789).
5. O-Succinyl-L-homoserine => L-Cystathionine. Reaction R03260. No gene is listed for this step.
6. From the product of step 3: L-Homoserine => O-Phospho-L-homoserine. Reaction R01771. No gene is listed for this step.
7. O-Phospho-L-homoserine => L-Cystathionine. Reaction R13363. No gene is listed for this step.
8. L-Cystathionine => L-Homocysteine. L-Cystathionine + H2O <=> L-Homocysteine + Ammonia + Pyruvate (R01286, EC 4.4.1.13). Catalysed by cysteine-S-conjugate beta-lyase: metC2 (CFU_1780), metC (CFU_1688).
9. L-Homocysteine => L-Methionine. 5-Methyltetrahydrofolate + L-Homocysteine <=> Tetrahydrofolate + L-Methionine (R00946, EC 2.1.1.13). Catalysed by 5-methyltetrahydrofolate--homocysteine methyltransferase: metH (CFU_4139). Alternatively: 5-Methyltetrahydropteroyltri-L-glutamate + L-Homocysteine <=> Tetrahydropteroyltri-L-glutamate + L-Methionine (R04405, EC 2.1.1.14). Catalysed by 5-methyltetrahydropteroyltriglutamate--homocysteine methyltransferase: metE (CFU_1543).

Further reactions
* 5'-Methylthioadenosine => 5-Methylthio-D-ribose. 5'-Methylthioadenosine + H2O <=> Adenine + 5-Methylthio-D-ribose (R01401, EC 3.2.2.9). Catalysed by adenosylhomocysteine nucleosidase: CFU_4215.
* 5'-Methylthioadenosine => S-Methyl-5-thio-D-ribose 1-phosphate. 5'-Methylthioadenosine + Orthophosphate <=> Adenine + S-Methyl-5-thio-D-ribose 1-phosphate (R01402, EC 2.4.2.28). Catalysed by purine-nucleoside/S-methyl-5'-thioadenosine phosphorylase / adenosine deaminase: yfiH (CFU_1773).
* 4-Methylthio-2-oxobutanoic acid => L-Methionine. 4-Methylthio-2-oxobutanoic acid + L-Glutamate <=> L-Methionine + 2-Oxoglutarate (R07396, EC 2.6.1.57). Catalysed by aromatic-amino-acid transaminase: tyrB (CFU_3136).
* S-Adenosyl-L-homocysteine => S-Ribosyl-L-homocysteine. S-Adenosyl-L-homocysteine + H2O <=> S-Ribosyl-L-homocysteine + Adenine (R00194, EC 3.2.2.9). Catalysed by adenosylhomocysteine nucleosidase: CFU_4215.
* L-Cystathionine <=> L-Cysteine. L-Cystathionine + H2O <=> L-Cysteine + Ammonia + 2-Oxobutanoate (R01001, EC 4.4.1.1). Catalysed by cystathionine gamma-lyase: metB (CFU_1538).
* L-Serine <=> O-Acetyl-L-serine. L-Serine + Acetyl-CoA <=> O-Acetyl-L-serine + CoA (R00586, EC 2.3.1.30). Catalysed by serine O-acetyltransferase: cysE (CFU_2026), cysE2 (CFU_2345).
* Methanethiol => L-Methionine. O-Acetyl-L-homoserine + Methanethiol <=> L-Methionine + Acetate (R00651, EC 2.5.1.49). Catalysed by O-acetylhomoserine (thiol)-lyase: CFU_1880, CFU_2910.
* S-Adenosyl-L-methionine => N-Acyl-L-homoserine lactone + 5'-Methylthioadenosine. Acyl-[acyl-carrier protein] + S-Adenosyl-L-methionine <=> Acyl-carrier protein + 5'-Methylthioadenosine + N-Acyl-L-homoserine lactone (R08940, EC 2.3.1.184). Catalysed by acyl homoserine lactone synthase: pmlI (CFU_1956).
* L-Homoserine => O-Acetyl-L-homoserine. Acetyl-CoA + L-Homoserine <=> CoA + O-Acetyl-L-homoserine (R01776, EC 2.3.1.31). Catalysed by homoserine O-acetyltransferase/O-succinyltransferase: metX, metA.
* O-Acetyl-L-homoserine => L-Homocysteine. O-Acetyl-L-homoserine + Hydrogen sulfide <=> L-Homocysteine + Acetate (R01287, EC 2.5.1.49). Catalysed by O-acetylhomoserine (thiol)-lyase: CFU_1880, CFU_2910.
* O-Acetyl-L-homoserine => L-Homocysteine. O-Acetyl-L-homoserine + Thiosulfate + Thioredoxin + H+ <=> L-Homocysteine + Sulfite + Thioredoxin disulfide + Acetate (R02026). Catalysed by O-acetylhomoserine (thiol)-lyase: CFU_1880, CFU_2910.
* 2-Oxobutanoate <=> (S)-2-Aminobutanoate. (S)-2-Aminobutanoate + 2-Oxoglutarate <=> 2-Oxobutanoate + L-Glutamate (R10991, EC 2.6.1.42). Catalysed by branched-chain amino acid aminotransferase: ilvE (CFU_3789).
* (S)-2-Aminobutanoate => gamma-L-Glutamyl-L-2-aminobutyrate. ATP + L-Glutamate + (S)-2-Aminobutanoate <=> ADP + Orthophosphate + gamma-L-Glutamyl-L-2-aminobutyrate (R10993, EC 6.3.2.2). Catalysed by glutamate---cysteine ligase: gshA2 (CFU_4158), gshA (CFU_0910).
* gamma-L-Glutamyl-L-2-aminobutyrate => Ophthalmate. ATP + gamma-L-Glutamyl-L-2-aminobutyrate + Glycine <=> ADP + Orthophosphate + Ophthalmate (R10994, EC 6.3.2.3). Catalysed by glutathione synthase: gshB (CFU_4157).
* L-Cysteine <=> Pyruvate. L-Cysteine + H2O <=> Hydrogen sulfide + Pyruvate + Ammonia (R00782, EC 4.4.1.1, 4.4.1.13). Catalysed by cystathionine gamma-lyase: metB; cysteine-S-conjugate beta-lyase: metC2, metC.
* 3-Sulfino-L-alanine <=> L-Alanine + Sulfur dioxide (R00863, EC 4.1.1.12). Catalysed by aspartate 4-decarboxylase: asdA (CFU_0143).
* Mercaptopyruvate => Pyruvate. Mercaptopyruvate + Thioredoxin <=> Hydrogen sulfide + Pyruvate + Thioredoxin disulfide (R03105, EC 2.8.1.2). Catalysed by thiosulfate/3-mercaptopyruvate sulfurtransferase: sseA (CFU_0729).
* L-Cysteine <=> D-Cysteine (R00903, EC 5.1.1.10). Catalysed by amino-acid racemase: CFU_3166.
* L-Cystine => Thiocysteine. L-Cystine + H2O <=> Pyruvate + Ammonia + Thiocysteine (R02408, EC 4.4.1.1, 4.4.1.13). Catalysed by cystathionine gamma-lyase: metB; cysteine-S-conjugate beta-lyase: metC2, metC.
* L-Serine => Dehydroalanine. L-Serine <=> Dehydroalanine + H2O (R00590, EC 4.3.1.17). Catalysed by L-serine dehydratase: sdaA (CFU_3083); L-serine/L-threonine ammonia-lyase: sdsL (CFU_4268).
* O-Phospho-L-serine <=> 3-Phosphonooxypyruvate. O-Phospho-L-serine + 2-Oxoglutarate <=> 3-Phosphonooxypyruvate + L-Glutamate (R04173, EC 2.6.1.52). Catalysed by phosphoserine aminotransferase: serC (CFU_3755).
* 3-Phosphonooxypyruvate <=> 3-Phospho-D-glycerate. 3-Phospho-D-glycerate + NAD+ <=> 3-Phosphonooxypyruvate + NADH + H+ (R01513, EC 1.1.1.95). Catalysed by D-3-phosphoglycerate dehydrogenase / 2-oxoglutarate reductase: serA (CFU_4427).
* 1-Aminocyclopropane-1-carboxylate => 2-Oxobutanoate. 1-Aminocyclopropane-1-carboxylate + H2O <=> 2-Oxobutanoate + Ammonia (R00997, EC 3.5.99.7). Catalysed by 1-aminocyclopropane-1-carboxylate deaminase: acdS (CFU_0114), CFU_2070.
* O-Acetyl-L-serine => S-Sulfo-L-cysteine. O-Acetyl-L-serine + Thiosulfate <=> S-Sulfo-L-cysteine + Acetate (R03132, EC 2.5.1.144). Catalysed by S-sulfo-L-cysteine synthase (O-acetyl-L-serine-dependent): cysK (CFU_3741).
* L-Methionine S-oxide => L-Methionine. L-Methionine + Thioredoxin disulfide + H2O <=> L-Methionine S-oxide + Thioredoxin (R02025, EC 1.8.4.14). Catalysed by L-methionine (R)-S-oxide reductase: CFU_2271.
* (2R)-3-Sulfolactate <=> 3-Sulfopyruvate. (2R)-3-Sulfolactate + NAD+ <=> 3-Sulfopyruvate + NADH + H+ (R07136, EC 1.1.1.37). Catalysed by malate dehydrogenase: mdh (CFU_1743).

Modules complete in this genome
* Methionine degradation (M00035)
* Cysteine biosynthesis, homocysteine + serine => cysteine (M00338)
